DNA replication - Trueperella pecoris
KEGG pathway tpec03030
Organism: Trueperella pecoris (Prokaryotes > Bacteria > Actinomycetota > Trueperella)
Projected from a reference pathway through KEGG orthologs, so not all of it need apply to this organism.
Class: Genetic Information Processing > Replication and repair

[Genes]
- HLG82_02545: DNA polymerase III subunit epsilon [K02342; EC 2.7.7.7]
- HLG82_05325: 3'-5' exonuclease [K02342; EC 2.7.7.7]
- HLG82_05380: DEDD exonuclease domain-containing protein [K02342; EC 2.7.7.7]
- dnaE (HLG82_05775): DNA polymerase III subunit alpha [K02337; EC 2.7.7.7]
- HLG82_00425: DNA polymerase III subunit gamma and tau [K02343; EC 2.7.7.7]
- HLG82_00135: DNA polymerase III subunit delta' [K02341; EC 2.7.7.7]
- holA (HLG82_03970): DNA polymerase III subunit delta [K02340; EC 2.7.7.7]
- dnaN (HLG82_09830): DNA polymerase III subunit beta [K02338; EC 2.7.7.7]
- dnaB (HLG82_09965): replicative DNA helicase [K02314; EC 5.6.2.3]
- HLG82_05715: DNA primase [K02316; EC 2.7.7.101]
- HLG82_06595: single-stranded DNA-binding protein [K03111]
- HLG82_09935: single-stranded DNA-binding protein [K03111]
- HLG82_09700: ribonuclease HI [K03469; EC 3.1.26.4]
- HLG82_06325: ribonuclease HII [K03470; EC 3.1.26.4]
- polA (HLG82_04645): DNA polymerase I [K02335; EC 2.7.7.7]
- HLG82_06855: DNA ligase (NAD(+)) LigA [K01972; EC 6.5.1.2]
